Methylglyoxal degradation in Atopostipes suicloacalis DSM 15692

Class: Secondary metabolite metabolism. Proteins placed by automatic annotation (unreviewed entries).

Sub-pathway: (R)-lactate from methylglyoxal
Step 2 of 2: hydroxyacylglutathione hydrolase (EC 3.1.2.6). Genes: gloB (SAMN02745249_00861, A0A1M4VAP0)
  an S-(2-hydroxyacyl)glutathione + H2O = a 2-hydroxy carboxylate + glutathione + H(+) [RHEA:21864]
